CD226: predicted functional interactions
Reactome functional interaction network. Organism: Homo sapiens.

CD226 has a predicted functional interaction (classifier score) with CD2 (0.93), CD244 (0.91), CD3E (0.90), CD5 (0.92), CD96 (0.88), GPR171 (0.91), IL12RB1 (0.91), ITGAL (0.91), ITK (0.90), LCK (0.90), PTPRC (0.92), SLAMF1 (0.91), SLAMF6 (0.94), TAGAP (0.90), TNFSF8 (0.90), TRAT1 (0.89).